Phenylalanine metabolism in Clostridium sporosphaeroides DSM 1294
Subsystem of AGORA2 Clostridium sporosphaeroides DSM 1294, a genome-scale metabolic model of Clostridium sporosphaeroides DSM 1294, version 2.01. It holds 10 reactions and 13 genes.

reaction | equation | compartment | EC | gene rule | PMID
3-deoxy-D-arabino-heptulosonate 7-phosphate synthetase | D-Erythrose 4-phosphate + Water + Phosphoenolpyruvate => 2-Dehydro-3-deoxy-D-arabino-heptonate 7-phosphate + hydrogenphosphate | cytosol | 4.1.2.15 | unknown genes and g.29574.CDS.1497 | -
3-dehydroquinate synthase | 2-Dehydro-3-deoxy-D-arabino-heptonate 7-phosphate => 3-Dehydroquinate + hydrogenphosphate | cytosol | 4.2.3.4 | g.29574.CDS.1622 | -
3-dehydroquinate dehydratase, irreversible | 3-Dehydroquinate => 3-Dehydroshikimate + Water | cytosol | 4.2.1.10 | g.29574.CDS.678 | -
shikimate dehydrogenase | 3-Dehydroshikimate + proton + Nicotinamide adenine dinucleotide phosphate - reduced <=> Nicotinamide adenine dinucleotide phosphate + Shikimate | cytosol | 1.1.1.25 | g.29574.CDS.1254 | -
shikimate kinase | ATP + Shikimate => ADP + proton + Shikimate 5-phosphate | cytosol | 2.7.1.71 | 1121334.3.1088_1.peg | -
3-phosphoshikimate 1-carboxyvinyltransferase | Phosphoenolpyruvate + Shikimate 5-phosphate <=> 5-O-(1-Carboxyvinyl)-3-phosphoshikimate + hydrogenphosphate | cytosol | 2.5.1.19 | 1121334.3.1092.peg | -
chorismate synthase | 5-O-(1-Carboxyvinyl)-3-phosphoshikimate => chorismate + hydrogenphosphate | cytosol | 4.2.3.5 | 1121334.3.1093_9.peg | -
L-arogenate:2-oxoglutarate aminotransferase | L-Arogenate + Oxaloacetate <=> L-aspartate + Prephenate | cytosol | 2.6.1.57 | 1121334.3.1125_21.peg or 1121334.3.1425_21.peg or 1121334.3.2718_20.peg or 1121334.3.3041_21.peg or 1121334.3.357_21.peg | -
prephenate dehydratase | proton + Prephenate => Carbon dioxide + Water + keto-phenylpyruvate | cytosol | 4.2.1.51 | 1121334.3.1094_13.peg | -
Phenylalanine Transaminase | 2-Oxoglutarate + L-phenylalanine <=> L-glutamate + keto-phenylpyruvate | cytosol | 2.6.1.1, 2.6.1.42, 2.6.1.5, 2.6.1.57, 2.6.1.58, 2.6.1.9 | 1121334.3.1125_21.peg or 1121334.3.1425_21.peg or 1121334.3.2718_20.peg or 1121334.3.3041_21.peg or 1121334.3.357_21.peg | -